Transport, Outer Membrane in Glutamicibacter mysorens NBRC 103060
Subsystem of EMBL GEMs Glutamicibacter mysorens NBRC 103060, a genome-scale metabolic model of Glutamicibacter mysorens NBRC 103060. It holds 9 reactions.
The model file names no subsystems; reactions are grouped by the subsystem or pathway that their identifiers have in BiGG, VMH, KEGG or MetaCyc, so a group may be only a fragment of its pathway.

- 4-Hydroxybenzaldehyde [extracellular space] ⇌ 4-Hydroxybenzaldehyde [periplasm]. 4-hydroxybenzaldehyde transport via diffusion (extracellular to periplasm), no gene assigned.
- Arsenate [extracellular space] ⇌ Arsenate [periplasm]. Arsenate transporter (extracellular to periplasm), no gene assigned.
- Benzaldehyde [periplasm] ⇌ Benzaldehyde [extracellular space]. Benzaldehyde transport via diffusion (Extra-organism to periplasm), no gene assigned.
- Catechol [extracellular space] ⇌ Catechol [periplasm]. Catechol transport via diffusion  extracellular to periplasm, no gene assigned.
- Fe-enterobactin [extracellular space] + H+ [periplasm] → H+ [cytosol] + Fe-enterobactin [periplasm]. Fe-enterobactin transport via ton system (extracellular), no gene assigned.
- 4-Hydroxyphenylacetate [extracellular space] ⇌ 4-Hydroxyphenylacetate [periplasm]. 4-hydroxyphenylacetate transport via diffusion (extracellular to periplasm), no gene assigned.
- Protoheme [periplasm] → Protoheme [extracellular space]. Protoheme transport irreversible out via diffusion (periplasm to extracellular), no gene assigned.
- H+ [periplasm] + Salmochelin-S4-Fe-III [extracellular space] → H+ [cytosol] + Salmochelin-S4-Fe-III [periplasm]. Salmochelin S4 Fe III transport via ton system extracellular, no gene assigned.
- Uridine [extracellular space] ⇌ Uridine [periplasm]. Uridine transport via diffusion (extracellular to periplasm), no gene assigned.